# Quorum sensing - Tepidanaerobacter acetatoxydans Re1
KEGG pathway tep02024
Organism: Tepidanaerobacter acetatoxydans Re1 (Prokaryotes > Bacteria > Clostridia > Tepidanaerobacter)
The steps and any description are KEGG's general ones. This genome's genes are matched to them by orthology.
Only part of this genome's gene assignments is listed here.
Class: Cellular Processes > Cellular community - prokaryotes

Quorum sensing (QS) is a regulatory system that allows bacteria to share information about cell density and adjust gene expression accordingly. All QS bacteria produce and release chemical signal molecules called autoinducers (AIs) that increase in concentration as a function of cell density. The most commonly studied AIs belong to one of the following three categories: acylated homoserine lactones, also referred to as AI-1, used by Gram-negative bacteria; peptide signals, used by Gram-positive bacteria; and AI-2, used by both Gram-negative and Gram-positive bacteria. QS can be divided into at least 4 steps: production of AIs by the bacterial cell; release of AIs, either actively or passively, into the surrounding environment; recognition of AIs by specific receptors; and leading to changes in gene regulation once they exceed a threshold concentration. The processes controlled by QS include virulence, competence, conjugation, antibiotic production, motility, sporulation, and biofilm formation.

Interactions and regulation (reference wiring, genes placed by orthology)
* Key: -> activation, -| inhibition, => induced expression, =| repressed expression, --- binding, -+- dissociation, ..> indirect effect, -/- lost interaction, ... state change.
* TepRe1_0901 [nisR] => TepRe1_0901 [nisR]

Genes
* TepRe1_1628: anthranilate synthase component I [K01657; EC 4.1.3.27]
* TepRe1_1627: anthranilate synthase component II [K01658; EC 4.1.3.27]
* TepRe1_1745: Fe(3+)-transporting ATPase [K01996]
* TepRe1_1619: Extracellular ligand-binding receptor [K01999]
* TepRe1_1902: ABC-type transporter, integral membrane subunit [K02034]
* TepRe1_2162: preprotein translocase, SecE subunit [K03073]
* TepRe1_1323: Protein hfq [K03666]
* TepRe1_1851: diaminohydroxyphosphoribosylaminopyrimidine deaminase / 5-amino-6-(5-phosphoribosylamino)uracil reductase [K11752; EC 3.5.4.26, 1.1.1.193]
* TepRe1_0784: oligopeptide/dipeptide ABC transporter, ATPase subunit [K15583]
* TepRe1_0901: two component transcriptional regulator, winged helix family [K20488]
